Cell cycle organisation > mitosis and meiosis > sister chromatid separation > spindle assembly checkpoint machinery > checkpoint protein (MAD3/BUBR1)
Punica granatum, MapMan bin assignment (PLAZA 5.0)

Identifier: 13.3.4.5.5
Parent bin: Cell cycle organisation > mitosis and meiosis > sister chromatid separation > spindle assembly checkpoint machinery

Genes assigned to this bin (2):
- PGR031G2869
- PGR044G2446
